PpGpp biosynthesis in Leifsonia xyli subsp. xyli str. CTCB07

Class: Purine metabolism. Proteins placed by automatic annotation (unreviewed entries).

Sub-pathway: ppGpp from GTP
Step 1 of 2: GTP diphosphokinase (EC 2.7.6.5). Genes: relA (Lxx10830, Q6AFA9)
  GTP + ATP = guanosine 3'-diphosphate 5'-triphosphate + AMP [RHEA:22088]
